# Secondary metabolism > terpenoids > terpene biosynthesis

Organism: Pisum sativum
Source: MapMan bin assignment (PLAZA 5.0)

Secondary metabolism > terpenoids > terpene biosynthesis > isopentenyl phosphate kinase (1):
- Psat2g127520

Secondary metabolism > terpenoids > terpene biosynthesis > mono-/sesquiterpene-/diterpene synthase (27):
Psat1g015080 Psat1g206760 Psat0s2564g0080 Psat7g105920 Psat2g067200 Psat1g014360 Psat6g136040 Psat1g210760 Psat0s1929g0160 Psat5g267080 Psat2g068080 Psat7g196600 Psat5g265680 Psat1g206840 Psat2g067240 Psat7g136360 Psat7g160880 Psat7g136320 Psat1g015480 Psat2g067080 Psat7g202240 Psat1g005040 Psat5g248840 Psat7g136400 Psat7g165800
Psat2g067280 Psat7g106840

Secondary metabolism > terpenoids > terpene biosynthesis > triterpenoid synthase (8):
- Psat0s3741g0040
- Psat1g051360
- Psat1g051480
- Psat1g051640
- Psat1g051840
- Psat4g188800
- Psat7g264880
- Psat7g264960

Identifier: 9.1.4
Parent bin: Secondary metabolism > terpenoids
Child terms with annotated genes: Secondary metabolism > terpenoids > terpene biosynthesis > isopentenyl phosphate kinase (1); Secondary metabolism > terpenoids > terpene biosynthesis > mono-/sesquiterpene-/diterpene synthase (27); Secondary metabolism > terpenoids > terpene biosynthesis > triterpenoid synthase (8)
